Gut microbiome atlas model msp_1128: Butanoate metabolism
Organism: unclassified Agathobaculum (metagenomic species pangenome msp_1128)
4 reactions.
The model file names no subsystems; reactions are grouped by the subsystem or pathway that their identifiers have in BiGG, VMH, KEGG or MetaCyc, so a group may be only a fragment of its pathway.

1. 4-Hydroxybutanoate:NAD+ oxidoreductase, EC 1.1.1.61
   NADH + H+ + 4-Oxobutanoate => NAD + 4-Hydroxybutanoate  (cytosol)

2. acetyl-CoA: 4-hydroxybutanoate CoA transferase, EC 2.8.3.-
   Acetyl-CoA + 4-Hydroxybutanoate <=> Acetate + 4-Hydroxybutyryl-CoA  (cytosol)

3. 4-hydroxybutyryl-CoA dehydratase, EC 4.2.1.120
   4-Hydroxybutyryl-CoA <=> H2O + 3-Butenoyl-CoA  (cytosol)

4. Vinylacetyl-CoA delta3-delta2-isomerase, EC 5.3.3.3
   3-Butenoyl-CoA <=> Crotonyl-CoA  (cytosol)